Organism: Glycine max
Source: MapMan bin assignment (PLAZA 5.0)

NuA4 acetyltransferase complex (35):
Glyma.09G222100, LOC100306238, LOC100306348, LOC100499798, LOC100777259, LOC100778866, LOC100779997, LOC100782900, LOC100785066, LOC100787131, LOC100787706, LOC100787916, LOC100790602, LOC100795390, LOC100795526, LOC100798948, LOC100799329, LOC100799891, LOC100800422, LOC100800645, LOC100808220, LOC100808266, LOC100809596, LOC100811280, LOC100811365,
LOC100811464, LOC100814315, LOC100818926, LOC100819116, LOC100819168, LOC100819248, LOC100819389, LOC100819549, LOC100819921, LOC102659805

Acetyltransferase (4):
- LOC100787114 (histone acetyltransferase HAC1)
- LOC100800511 (histone acetyltransferase HAC1)
- LOC100809207 (histone acetyltransferase HAC1)
- LOC102664049 (histone acetyltransferase HAC12)

MapMan bin: Chromatin organisation > post-translational histone modification > histone acetylation
Identifier: 12.3.1
Parent bin: Chromatin organisation > post-translational histone modification
Child terms with annotated genes: Chromatin organisation > post-translational histone modification > histone acetylation > NuA4 histone acetyltransferase complex (35); Chromatin organisation > post-translational histone modification > histone acetylation > histone acetyltransferase (HAC/HPCAT) (4)
